# Amino acid metabolism > degradation > threonine

Organism: Lupinus albus
Source: MapMan bin assignment (PLAZA 5.0)

Amino acid metabolism > degradation > threonine > threonine aldolase (3):
Lalb_Chr02g0149081, Lalb_Chr06g0168271, Lalb_Chr21g0311171

Amino acid metabolism > degradation > threonine > threonine dehydratase (2):
Lalb_Chr05g0215691 Lalb_Chr09g0325431

Identifier: 4.2.5
Parent bin: Amino acid metabolism > degradation
Child terms with annotated genes: Amino acid metabolism > degradation > threonine > threonine aldolase (3); Amino acid metabolism > degradation > threonine > threonine dehydratase (2)
